# Amino sugar and nucleotide sugar metabolism - Corynebacterium callunae
KEGG pathway ccn00520
Organism: Corynebacterium callunae (Prokaryotes > Bacteria > Actinomycetota > Corynebacterium)
Genes are placed on KEGG's reference pathway by orthology. The organism may not use every step.
Class: Metabolism > Glycan biosynthesis and metabolism

[UDP-MurNAc biosynthesis, Fru-6P => UDP-MurNAc (module M00995, complete in this genome)]
1) D-Fructose 6-phosphate => D-Glucosamine 6-phosphate. L-Glutamine + D-Fructose 6-phosphate <=> L-Glutamate + D-Glucosamine 6-phosphate (R00768, EC 2.6.1.16). Catalysed by glutamine---fructose-6-phosphate transaminase (isomerizing): H924_09545.
2) D-Glucosamine 6-phosphate <=> alpha-D-Glucosamine 1-phosphate. alpha-D-Glucosamine 1-phosphate <=> D-Glucosamine 6-phosphate (R02060, EC 5.4.2.10). Catalysed by phosphoglucosamine mutase: glmM (H924_02790).
3) alpha-D-Glucosamine 1-phosphate => N-Acetyl-alpha-D-glucosamine 1-phosphate. Acetyl-CoA + alpha-D-Glucosamine 1-phosphate <=> CoA + N-Acetyl-alpha-D-glucosamine 1-phosphate (R05332, EC 2.3.1.157). Catalysed by bifunctional UDP-N-acetylglucosamine pyrophosphorylase / glucosamine-1-phosphate N-acetyltransferase: glmU (H924_04495).
4) N-Acetyl-alpha-D-glucosamine 1-phosphate => UDP-N-acetyl-alpha-D-glucosamine. UTP + N-Acetyl-alpha-D-glucosamine 1-phosphate <=> Diphosphate + UDP-N-acetyl-alpha-D-glucosamine (R00416, EC 2.7.7.23). Catalysed by bifunctional UDP-N-acetylglucosamine pyrophosphorylase / glucosamine-1-phosphate N-acetyltransferase: glmU.
5) UDP-N-acetyl-alpha-D-glucosamine => UDP-N-acetyl-3-(1-carboxyvinyl)-D-glucosamine. Phosphoenolpyruvate + UDP-N-acetyl-alpha-D-glucosamine <=> UDP-N-acetyl-3-(1-carboxyvinyl)-D-glucosamine + Orthophosphate (R00660, EC 2.5.1.7). Catalysed by UDP-N-acetylglucosamine 1-carboxyvinyltransferase: H924_01585, H924_10720.
6) UDP-N-acetyl-3-(1-carboxyvinyl)-D-glucosamine => UDP-N-acetylmuramate. UDP-N-acetylmuramate + NAD+ <=> UDP-N-acetyl-3-(1-carboxyvinyl)-D-glucosamine + NADH + H+ (R03191, EC 1.3.1.98). Catalysed by UDP-N-acetylmuramate dehydrogenase: H924_01590, murB (H924_01735). Alternatively: UDP-N-acetylmuramate + NADP+ <=> UDP-N-acetyl-3-(1-carboxyvinyl)-D-glucosamine + NADPH + H+ (R03192, EC 1.3.1.98). Catalysed by UDP-N-acetylmuramate dehydrogenase: H924_01590, murB.

[UDP-Glc biosynthesis, Glc => UDP-Glc (module M00549, complete in this genome)]
1) alpha-D-Glucose => alpha-D-Glucose 6-phosphate. ATP + alpha-D-Glucose <=> ADP + alpha-D-Glucose 6-phosphate (R01786, EC 2.7.1.2). Catalysed by glucokinase: H924_09210, H924_11145. Alternatively: Polyphosphate + alpha-D-Glucose <=> Polyphosphate + alpha-D-Glucose 6-phosphate (R02189, EC 2.7.1.63). Catalysed by polyphosphate glucokinase: H924_07990.
2) alpha-D-Glucose 6-phosphate <=> D-Glucose 1-phosphate. D-Glucose 1-phosphate <=> alpha-D-Glucose 6-phosphate (R00959, EC 5.4.2.2). Catalysed by phosphoglucomutase: H924_10675.
3) D-Glucose 1-phosphate <=> UDP-glucose. UTP + D-Glucose 1-phosphate <=> Diphosphate + UDP-glucose (R00289, EC 2.7.7.9). Catalysed by UTP--glucose-1-phosphate uridylyltransferase: H924_01615, H924_04215.

[GDP-Man biosynthesis, Fru-6P => GDP-Man (module M01000, complete in this genome)]
1) D-Fructose 6-phosphate <=> D-Mannose 6-phosphate. D-Mannose 6-phosphate <=> D-Fructose 6-phosphate (R00772, EC 5.3.1.8). Catalysed by mannose-6-phosphate isomerase: H924_03380.
2) D-Mannose 6-phosphate <=> D-Mannose 1-phosphate (R01818, EC 5.4.2.8). Catalysed by phosphomannomutase: H924_03180, manB (H924_03370).
3) D-Mannose 1-phosphate <=> GDP-mannose. GTP + D-Mannose 1-phosphate <=> Diphosphate + GDP-mannose (R00885, EC 2.7.7.13). Catalysed by mannose-1-phosphate guanylyltransferase: H924_03350.

[UDP-Galf biosynthesis, UDP-Glc => UDP-Galf (module M01004, complete in this genome)]
1) UDP-glucose <=> UDP-alpha-D-galactose (R00291, EC 5.1.3.2). Catalysed by UDP-glucose 4-epimerase: H924_01375, H924_08045.
2) UDP-alpha-D-galactose <=> UDP-alpha-D-galactofuranose (R00505, EC 5.4.99.9). Catalysed by UDP-galactopyranose mutase: H924_12140.

[Further reactions]
  UDP-glucose => UDP-glucuronate. UDP-glucose + H2O + 2 NAD+ <=> UDP-glucuronate + 2 NADH + 2 H+ (R00286, EC 1.1.1.22). Catalysed by UDPglucose 6-dehydrogenase: H924_01575, H924_11955.
  alpha-D-Galactose => alpha-D-Galactose 1-phosphate. ATP + alpha-D-Galactose <=> ADP + alpha-D-Galactose 1-phosphate (R01092, EC 2.7.1.6). Catalysed by galactokinase: H924_09410.
  D-Glucosamine 6-phosphate => D-Fructose 6-phosphate. D-Glucosamine 6-phosphate + H2O <=> D-Fructose 6-phosphate + Ammonia (R00765, EC 3.5.99.6). Catalysed by glucosamine-6-phosphate deaminase: H924_11130.
  N-Acetyl-D-mannosamine 6-phosphate <=> N-Acetyl-D-glucosamine 6-phosphate. N-Acetyl-D-glucosamine 6-phosphate <=> N-Acetyl-D-mannosamine 6-phosphate (R02087, EC 5.1.3.9). Catalysed by N-acylglucosamine-6-phosphate 2-epimerase: H924_11150.
  N-Acetyl-D-glucosamine 6-phosphate => D-Glucosamine 6-phosphate. N-Acetyl-D-glucosamine 6-phosphate + H2O <=> D-Glucosamine 6-phosphate + Acetate (R02059, EC 3.5.1.25). Catalysed by N-acetylglucosamine-6-phosphate deacetylase: H924_11135.
  Chitobiose => N-Acetyl-D-glucosamine. Chitobiose + H2O <=> 2 N-Acetyl-D-glucosamine (R00022, EC 3.2.1.52). Catalysed by beta-N-acetylhexosaminidase: H924_11970.
  alpha-D-Glucose 6-phosphate <=> beta-D-Fructose 6-phosphate (R02740, EC 5.3.1.9). Catalysed by glucose-6-phosphate isomerase: pgi (H924_04090).
  alpha-D-Glucose 6-phosphate <=> D-Fructose 6-phosphate (R13199, EC 5.3.1.9). Catalysed by glucose-6-phosphate isomerase: pgi.
  D-Glucose 1-phosphate <=> ADP-glucose. ATP + D-Glucose 1-phosphate <=> Diphosphate + ADP-glucose (R00948, EC 2.7.7.27). Catalysed by glucose-1-phosphate adenylyltransferase: glgC (H924_05270).
  D-Glucose 1-phosphate => dTDP-glucose. dTTP + D-Glucose 1-phosphate <=> Diphosphate + dTDP-glucose (R02328, EC 2.7.7.24). Catalysed by glucose-1-phosphate thymidylyltransferase: H924_01450.
  UDP-L-arabinose <=> UDP-L-arabinofuranose (R09009, EC 5.4.99.9). Catalysed by UDP-galactopyranose mutase: H924_12140.

[Modules complete in this genome]
  UDP-Glc biosynthesis, Glc => UDP-Glc (M00549)
  UDP-GlcNAc biosynthesis, prokaryotes, Fru-6P => UDP-GlcNAc (M00909)
  UDP-MurNAc biosynthesis, Fru-6P => UDP-MurNAc (M00995)
  UDP-Galf biosynthesis, UDP-Glc => UDP-Galf (M01004)
  GDP-Man biosynthesis, Fru-6P => GDP-Man (M01000)
